EMBL GEMs Lysinimicrobium flavum NBRC 109391: Valine, leucine, and isoleucine metabolism
Organism: Lysinimicrobium flavum NBRC 109391
18 reactions and 13 genes.
The model file names no subsystems; reactions are grouped by the subsystem or pathway that their identifiers have in BiGG, VMH, KEGG or MetaCyc, so a group may be only a fragment of its pathway.

reaction | equation | compartment | EC | gene rule | PMID
3HBCOAHL: 3-hydroxyisobutyryl-CoA hydrolase | H2O + (S)-3-Hydroxyisobutyryl-CoA → CoA + H+ + 3-Hydroxy-2-methylpropanoate | cytosol | 3.1.2.4 | - | -
HIBDkt: 3-hydroxyisobutyrate dehydrogenase | NAD+ + 3-Hydroxy-2-methylpropanoate → H+ + NADH + (S)-Methylmalonate semialdehyde | cytosol | 1.1.1.35 | - | -
ACLS: Acetolactate synthase | H+ + 2 Pyruvate → (S)-2-Acetolactate + CO2 | cytosol | 2.2.1.6 | WP_062291120.1 and WP_062291123.1 | -
KARA1: Ketol-acid reductoisomerase (2,3-dihydroxy-3-methylbutanoate) | (R)-2,3-Dihydroxy-3-methylbutanoate + NADP+ ⇌ (S)-2-Acetolactate + H+ + NADPH | cytosol | 1.1.1.86 | WP_062291117.1 | -
ACOADH2: Acyl CoA dehydrogenase  isobutyryl CoA | O2 + 2 Isobutyryl-CoA → 2 H2O + 2 2-Methylprop-2-enoyl-CoA | cytosol | 1.3.99.2 | WP_082109986.1 | -
DHAD1: Dihydroxy-acid dehydratase (2,3-dihydroxy-3-methylbutanoate) | (R)-2,3-Dihydroxy-3-methylbutanoate → 3-Methyl-2-oxobutanoate + H2O | cytosol | 4.2.1.9 | WP_062291130.1 | -
IPPS: 2-isopropylmalate synthase | 3-Methyl-2-oxobutanoate + Acetyl-CoA + H2O → 3-Carboxy-3-hydroxy-4-methylpentanoate + CoA + H+ | cytosol | 2.3.3.13 | WP_062288669.1 or WP_062289104.1 | -
IPPMIb: 2-isopropylmalate hydratase | 2-Isopropylmaleate + H2O ⇌ 3-Carboxy-3-hydroxy-4-methylpentanoate | cytosol | 4.2.1.33 | WP_062288745.1 and WP_062288748.1 | -
VALTA: Valine transaminase | 2-Oxoglutarate + L-Valine ⇌ 3-Methyl-2-oxobutanoate + L-Glutamate | cytosol | 2.6.1.6 | WP_062291101.1 or WP_062293474.1 | -
ILETA: Isoleucine transaminase | 2-Oxoglutarate + L-Isoleucine ⇌ (S)-3-Methyl-2-oxopentanoate + L-Glutamate | cytosol | 2.6.1.42 | WP_062291101.1 or WP_062293474.1 | -
LEUTA: Leucine transaminase | 2-Oxoglutarate + L-Leucine ⇌ 4-Methyl-2-oxopentanoate + L-Glutamate | cytosol | 2.6.1.67 | WP_062291101.1 or WP_062293474.1 | -
IPMD: 3-isopropylmalate dehydrogenase | 3-Carboxy-2-hydroxy-4-methylpentanoate + NAD+ → 3-Carboxy-4-methyl-2-oxopentanoate + H+ + NADH | cytosol | 1.1.1.85 | WP_062291105.1 | -
OMCDC: 2-Oxo-4-methyl-3-carboxypentanoate decarboxylation | 3-Carboxy-4-methyl-2-oxopentanoate + H+ → 4-Methyl-2-oxopentanoate + CO2 | cytosol | 1.1.1.85 | none (spontaneous) | -
IPPMIa: 3-isopropylmalate dehydratase | 3-Carboxy-2-hydroxy-4-methylpentanoate ⇌ 2-Isopropylmaleate + H2O | cytosol | 4.2.1.33 | WP_062288745.1 and WP_062288748.1 | -
THRD_L: L-threonine deaminase | L-Threonine → 2-Oxobutanoate + Ammonium | cytosol | 4.3.1.19 | WP_062291932.1 | -
ACHBS: 2-aceto-2-hydroxybutanoate synthase | 2-Oxobutanoate + H+ + Pyruvate → (S)-2-Aceto-2-hydroxybutanoate + CO2 | cytosol | 2.2.1.6 | - | -
KARA2: Ketol-acid reductoisomerase (2-Acetolactate) | (S)-2-Aceto-2-hydroxybutanoate + H+ + NADPH ⇌ (R)-2,3-Dihydroxy-3-methylpentanoate + NADP+ | cytosol | 1.1.1.86 | WP_062291117.1 | -
DHAD2: Dihydroxy-acid dehydratase (2,3-dihydroxy-3-methylpentanoate) | (R)-2,3-Dihydroxy-3-methylpentanoate → (S)-3-Methyl-2-oxopentanoate + H2O | cytosol | 4.2.1.9 | - | -

Genes: WP_062291120.1, WP_062291123.1, WP_082109986.1, WP_062291130.1, WP_062291101.1, WP_062293474.1, WP_062291105.1, WP_062288745.1, WP_062288748.1, WP_062288669.1, WP_062289104.1, WP_062291117.1, WP_062291932.1